# Pentose and glucuronate interconversions - Sphingobacterium bambusae
KEGG pathway sbam00040
Organism: Sphingobacterium bambusae (Prokaryotes > Bacteria > Bacteroidota > Sphingobacterium)
Genes are placed on KEGG's reference pathway by orthology. The organism may not use every step.
Only part of this genome's gene assignments is listed here.
Class: Metabolism > Carbohydrate metabolism

Reactions:
UDP-glucose <=> UDP-glucuronate. UDP-glucose + H2O + 2 NAD+ <=> UDP-glucuronate + 2 NADH + 2 H+ (R00286, EC 1.1.1.22). Catalysed by UDPglucose 6-dehydrogenase: SCB77_12860, SCB77_13040.
D-Xylulose <=> D-Xylulose 5-phosphate. ATP + D-Xylulose <=> ADP + D-Xylulose 5-phosphate (R01639, EC 2.7.1.17). Catalysed by xylulokinase: SCB77_01970.
Pectin => Pectate. Pectin + n H2O <=> n Methanol + Pectate (R02362, EC 3.1.1.11). Catalysed by pectinesterase: SCB77_11980.
D-Glucuronate <=> D-Fructuronate (R01482, EC 5.3.1.12). Catalysed by glucuronate isomerase: uxaC (SCB77_12020).
D-Mannonate <=> 2-Dehydro-3-deoxy-D-gluconate. D-Mannonate <=> 2-Dehydro-3-deoxy-D-gluconate + H2O (R05606, EC 4.2.1.8). Catalysed by mannonate dehydratase: uxuA (SCB77_07300).
D-Galacturonate <=> D-Tagaturonate (R01983, EC 5.3.1.12). Catalysed by glucuronate isomerase: uxaC.
L-Xylulose <=> L-Lyxose (R01906, EC 5.3.1.-). Catalysed by L-rhamnose isomerase / sugar isomerase: SCB77_09075.
D-Xylose <=> D-Xylulose (R01432, EC 5.3.1.5). Catalysed by xylose isomerase: xylA (SCB77_01965).
5-Dehydro-4-deoxy-D-glucuronate <=> (4S)-4,6-Dihydroxy-2,5-dioxohexanoate (R04383, EC 5.3.1.17). Catalysed by 4-deoxy-L-threo-5-hexosulose-uronate ketol-isomerase: kduI (SCB77_11560).
D-Ribulose 5-phosphate <=> D-Xylulose 5-phosphate (R01529, EC 5.1.3.1). Catalysed by ribulose-phosphate 3-epimerase: rpe (SCB77_02660).
L-Ribulose 5-phosphate <=> D-Xylulose 5-phosphate (R05850, EC 5.1.3.4). Catalysed by L-ribulose-5-phosphate 4-epimerase: SCB77_08690.
